Sterol Biosynthesis in Chryseobacterium hispalense DSM 25574
Subsystem of EMBL GEMs Chryseobacterium hispalense DSM 25574, a genome-scale metabolic model of Chryseobacterium hispalense DSM 25574. It holds 3 reactions and 1 gene.
The model file names no subsystems; reactions are grouped by the subsystem or pathway that their identifiers have in BiGG, VMH, KEGG or MetaCyc, so a group may be only a fragment of its pathway.

1. Mevalonate kinase  utp (MEVK4), EC 2.7.1.36
   UTP + R Mevalonate => H+ + UDP + R 5 Phosphomevalonate  (cytosol)

2. Phosphomevalonate kinase (PMEVK), EC 2.7.4.2
   ATP + R 5 Phosphomevalonate => ADP + R 5 Diphosphomevalonate  (cytosol)

3. Diphosphomevalonate decarboxylase (DPMVD), EC 4.1.1.33
   ATP + R 5 Diphosphomevalonate => ADP + CO2 + Isopentenyl diphosphate + Phosphate  (cytosol)
   Genes: WP_029295147.1